Organism: Micromonospora narathiwatensis. Proteins placed by automatic annotation (unreviewed entries).

Sub-pathway: protein N(6)-(lipoyl)lysine from octanoyl-[acyl-carrier-protein]
Step 1 of 2: lipoyl(octanoyl) transferase (EC 2.3.1.181). Genes: lipB (GA0070621_3256, A0A1A8ZY00)
  octanoyl-[ACP] + L-lysyl-[protein] = N(6)-octanoyl-L-lysyl-[protein] + holo-[ACP] + H(+) [RHEA:17665]
Step 2 of 2: lipoyl synthase (EC 2.8.1.8). Genes: lipA (GA0070621_3261, A0A1A8ZY11)
  [[Fe-S] cluster scaffold protein carrying a second [4Fe-4S](2+) cluster] + N(6)-octanoyl-L-lysyl-[protein] + 2 oxidized [2Fe-2S]-[ferredoxin] + 2 S-adenosyl-L-methionine + 4 H(+) = [[Fe-S] cluster scaffold protein] + N(6)-[(R)-dihydrolipoyl]-L-lysyl-[protein] + 4 Fe(3+) + 2 hydrogen sulfide + 2 5'-deoxyadenosine + 2 L-methionine + 2 reduced [2Fe-2S]-[ferredoxin] [RHEA:16585]

Pathway: protein lipoylation via endogenous pathway (protein modification) in Micromonospora narathiwatensis.
